Selenocysteinyl-tRNA(Sec) biosynthesis in Desulfocicer vacuolatum DSM 3385

Class: Aminoacyl-tRNA biosynthesis. Proteins placed by automatic annotation (unreviewed entries).

Sub-pathway: L-seryl-tRNA(Sec) from L-serine and tRNA(Sec)
Step 1 of 1: serine--tRNA ligase (EC 6.1.1.11). Genes: serS (SAMN02746065_103188, A0A1W1ZU20)
  tRNA(Ser) + L-serine + ATP = L-seryl-tRNA(Ser) + AMP + diphosphate + H(+) [RHEA:12292]
  tRNA(Sec) + L-serine + ATP = L-seryl-tRNA(Sec) + AMP + diphosphate + H(+) [RHEA:42580]

Sub-pathway: selenocysteinyl-tRNA(Sec) from L-seryl-tRNA(Sec) (bacterial route)
Step 1 of 1: L-seryl-tRNA(Sec) selenium transferase (EC 2.9.1.1). Genes: selA (SAMN02746065_10132, A0A1W1YHT5)
  L-seryl-tRNA(Sec) + selenophosphate + H(+) = L-selenocysteinyl-tRNA(Sec) + phosphate [RHEA:22728]
